Menaquinone biosynthesis in Avibacterium volantium

Class: Quinol/quinone metabolism. Proteins placed by automatic annotation (unreviewed entries).

Sub-pathway: menaquinol from 1,4-dihydroxy-2-naphthoate
Step 1 of 2: 1,4-dihydroxy-2-naphthoate polyprenyltransferase (EC 2.5.1.74). Genes: menA (NCTC3438_00810, A0A3S4KWN1)
  an all-trans-polyprenyl diphosphate + 1,4-dihydroxy-2-naphthoate + H(+) = a 2-demethylmenaquinol + CO2 + diphosphate [RHEA:26478]
Step 2 of 2: demethylmenaquinone methyltransferase (EC 2.1.1.163); 2-methoxy-6-polyprenyl-1,4-benzoquinol methylase (EC 2.1.1.201). Genes: ubiE (NCTC3438_00813, A0A3S4HIQ5)
  a 2-demethylmenaquinol + S-adenosyl-L-methionine = a menaquinol + S-adenosyl-L-homocysteine + H(+) [RHEA:42640]
  a 2-methoxy-6-(all-trans-polyprenyl)benzene-1,4-diol + S-adenosyl-L-methionine = a 5-methoxy-2-methyl-3-(all-trans-polyprenyl)benzene-1,4-diol + S-adenosyl-L-homocysteine + H(+) [RHEA:28286]

Not placed at a step:
Member: o-succinylbenzoate synthase (EC 4.2.1.113). Genes: menC (NCTC3438_00053, A0A447SND0)
  (1R,6R)-6-hydroxy-2-succinyl-cyclohexa-2,4-diene-1-carboxylate = 2-succinylbenzoate + H2O [RHEA:10196]
Member: 2-succinyl-5-enolpyruvyl-6-hydroxy-3-cyclohexene-1-carboxylic-acid synthase (EC 2.2.1.9). Genes: menD (NCTC3438_01959, A0A3S4GYU6)
  isochorismate + 2-oxoglutarate + H(+) = 5-enolpyruvoyl-6-hydroxy-2-succinyl-cyclohex-3-ene-1-carboxylate + CO2 [RHEA:25593]
Member: 2-succinyl-6-hydroxy-2,4-cyclohexadiene-1-carboxylate synthase (EC 4.2.99.20). Genes: menH (NCTC3438_01960, A0A447SSZ9)
  5-enolpyruvoyl-6-hydroxy-2-succinyl-cyclohex-3-ene-1-carboxylate = (1R,6R)-6-hydroxy-2-succinyl-cyclohexa-2,4-diene-1-carboxylate + pyruvate [RHEA:25597]
Member: 1,4-dihydroxy-2-naphthoyl-CoA synthase (EC 4.1.3.36). Genes: menB (NCTC3438_00057, A0A3S4KVM2)
  2-succinylbenzoyl-CoA + H(+) = 1,4-dihydroxy-2-naphthoyl-CoA + H2O [RHEA:26562]
